# Segatella copri H-2497

Carbohydrate-active enzymes of this genome, by CAZy family (locus or protein name [GenBank protein]).
Taxonomy ID: 165179
Lineage: cellular organisms; Bacteria; Pseudomonadati; FCB group; Bacteroidota/Chlorobiota group; Bacteroidota; Bacteroidia; Bacteroidales; Prevotellaceae; Segatella
Glycoside Hydrolases (GH) in 131 proteins; GlycosylTransferases (GT) in 53 proteins; Polysaccharide Lyases (PL) in 6 proteins; Carbohydrate Esterases (CE) in 13 proteins; Carbohydrate-Binding Modules (CBM) in 21 proteins

GH2
  RJT12_03785 [WOF97888.1]
  RJT12_11775 [WOF96108.1]
  RJT12_00440 [WOF97272.1]
  RJT12_12525 (fragment) [WOF96243.1]
  RJT12_02570 [WOF97664.1]
  RJT12_00920 [WOF98953.1]
  RJT12_06865 [WOF98460.1]
  RJT12_03990 [WOF97925.1]
  RJT12_11685 [WOF96092.1]
  RJT12_12010 [WOF96152.1]
GH2+CBMnc
  RJT12_13640 [WOF96456.1]
GH3
  RJT12_01090 (BglX) [WOF98955.1]
  RJT12_11365 (Xyl3A) [WOF96029.1]
  RJT12_13710 (BglX) [WOF96470.1]
  RJT12_13695 [WOF96467.1]
  RJT12_03200 [WOF98855.1]
  RJT12_04845 (Xyl3A) [WOF98082.1]
  RJT12_06435 [WOF98380.1]
GH5
  RJT12_06415 [WOF98376.1]
  RJT12_13840 [WOF96495.1]
  RJT12_04985 [WOF98107.1]
  RJT12_13670 [WOF96462.1]
  RJT12_04710 [WOF98056.1]
  RJT12_13835 (fragment) [WOF96494.1]
  RJT12_13830 [WOF96493.1]
GH10
  RJT12_03170 [WOF97773.1]
  RJT12_04740 [WOF98061.1]
GH13
  RJT12_00115 [WOF97209.1]
  RJT12_09695 [WOF95723.1]
  RJT12_13935 [WOF96512.1]
  RJT12_15680 [WOF96850.1]
  RJT12_13455 [WOF96421.1]
  RJT12_13940 (PulA) [WOF96513.1]
GH13+CBM26
  RJT12_03715 [WOF97876.1]
GH16
  RJT12_15875 (fragment) [WOF98936.1]
  RJT12_12550 [WOF96248.1]
  RJT12_13675 [WOF96463.1]
  RJT12_15870 (fragment) [WOF96887.1]
GH18+CE4+GT2
  RJT12_17255 [WOF97129.1]
GH20
  RJT12_12530 [WOF96244.1]
GH23
  RJT12_09495 [WOF95687.1]
GH23+CBM50
  RJT12_10960 [WOF95954.1]
GH24
  RJT12_02230 [WOF97607.1]
  RJT12_03640 [WOF97861.1]
GH25
  RJT12_17025 [WOF97094.1]
  RJT12_11575 [WOF96070.1]
  RJT12_09545 [WOF98897.1]
  RJT12_17500 [WOF97174.1]
  RJT12_08970 [WOF95593.1]
GH26
  RJT12_14010 [WOF96527.1]
  RJT12_14045 [WOF96534.1]
  RJT12_14055 [WOF96536.1]
GH26+GH5
  RJT12_14015 [WOF96528.1]
GH28
  RJT12_11790 [WOF96110.1]
  RJT12_03000 [WOF97741.1]
  RJT12_07710 (fragment) [WOF98886.1]
  RJT12_07120 [WOF98508.1]
GH28+CBM111
  RJT12_07245 [WOF98530.1]
GH28+GH105
  RJT12_07305 [WOF98541.1]
GH30
  RJT12_06385 [WOF98370.1]
GH31
  RJT12_06860 [WOF98459.1]
  RJT12_04840 [WOF98081.1]
GH32
  RJT12_05210 [WOF98148.1]
  RJT12_05225 [WOF98151.1]
  RJT12_05180 [WOF98868.1]
GH33
  RJT12_00885 [WOF97358.1]
GH35
  RJT12_03145 (fragment) [WOF97768.1]
GH35+CBM32
  RJT12_14830 [WOF96686.1]
GH36
  RJT12_03975 [WOF98860.1]
  RJT12_01375 [WOF97442.1]
GH43
  RJT12_03995 [WOF97926.1]
  RJT12_03175 [WOF97774.1]
  RJT12_04015 [WOF97930.1]
  RJT12_00455 [WOF97275.1]
  RJT12_04820 [WOF98077.1]
  RJT12_12480 [WOF96234.1]
  RJT12_13905 [WOF96506.1]
  RJT12_13900 [WOF98926.1]
GH43+CBM32
  RJT12_10805 [WOF95930.1]
GH43+CBM6+GH43+CBM91
  RJT12_05075 [WOF98125.1]
GH43+CBM6+GH8
  RJT12_04810 [WOF98075.1]
GH43+CBM91
  RJT12_04700 [WOF98054.1]
  RJT12_05085 [WOF98126.1]
  RJT12_02835 [WOF98852.1]
  RJT12_07240 [WOF98529.1]
GH51
  RJT12_15975 [WOF96905.1]
  RJT12_00435 [WOF97271.1]
  RJT12_16835 [WOF97061.1]
  RJT12_09830 [WOF95749.1]
GH53
  RJT12_03780 [WOF97887.1]
GH57
  RJT12_07235 [WOF98528.1]
GH67
  RJT12_03150 [WOF97769.1]
GH73
  RJT12_14420 [WOF96606.1]
  RJT12_14445 [WOF96611.1]
  RJT12_02080 (fragment) [WOF97579.1]
GH73+CBM50
  RJT12_08010 [WOF98669.1]
GH88
  RJT12_02840 [WOF98853.1]
GH94
  RJT12_06465 [WOF98386.1]
GH95
  RJT12_03250 [WOF97786.1]
  RJT12_05080 [WOF98866.1]
  RJT12_10205 [WOF95821.1]
GH97
  RJT12_13460 [WOF96422.1]
  RJT12_13945 [WOF96514.1]
  RJT12_00510 [WOF97286.1]
  RJT12_10800 [WOF95929.1]
  RJT12_02765 [WOF97698.1]
GH98+CBM35
  RJT12_05020 [WOF98114.1]
GH105
  RJT12_11785 [WOF96109.1]
  RJT12_00445 [WOF97273.1]
GH106
  RJT12_11780 [WOF98917.1]
  RJT12_00135 [WOF97213.1]
GH115
  RJT12_11190 [WOF95996.1]
  RJT12_05055 [WOF98121.1]
  RJT12_05050 [WOF98120.1]
GH127
  RJT12_00500 [WOF97284.1]
  RJT12_10810 [WOF95931.1]
GH130
  RJT12_14060 [WOF96537.1]
GH133
  RJT12_07225 [WOF98526.1]
GH144
  RJT12_01095 [WOF97392.1]
GH146
  RJT12_05045 [WOF98119.1]
  RJT12_10795 [WOF98909.1]
GH154
  RJT12_00450 [WOF97274.1]
GH182
  RJT12_02740 [WOF97694.1]
  RJT12_04010 [WOF97929.1]
GHnc
  RJT12_05255 [WOF98156.1]
GT1
  RJT12_11450 [WOF96045.1]
GT2
  RJT12_12100 [WOF96168.1]
  RJT12_01190 [WOF97411.1]
  RJT12_07440 [WOF98565.1]
  RJT12_15880 [WOF96888.1]
  RJT12_03910 [WOF97912.1]
  RJT12_07070 [WOF98500.1]
  RJT12_15865 [WOF96886.1]
  RJT12_01265 [WOF97426.1]
  RJT12_01625 [WOF97491.1]
  RJT12_12110 [WOF96170.1]
  RJT12_01235 [WOF97420.1]
  RJT12_10310 [WOF95842.1]
  RJT12_07785 [WOF98629.1]
  RJT12_16110 [WOF96928.1]
  RJT12_01605 [WOF97487.1]
  RJT12_00320 [WOF97249.1]
  RJT12_01185 [WOF97410.1]
  RJT12_14865 [WOF96692.1]
GT3
  RJT12_08180 [WOF98700.1]
GT4
  RJT12_12080 (fragment) [WOF98919.1]
  RJT12_12805 [WOF96293.1]
  RJT12_12795 [WOF96291.1]
  RJT12_01610 [WOF97488.1]
  RJT12_12085 [WOF96165.1]
  RJT12_00325 [WOF97250.1]
  RJT12_15585 [WOF96831.1]
  RJT12_11440 [WOF96043.1]
  RJT12_07230 [WOF98527.1]
  RJT12_15605 [WOF96835.1]
  RJT12_12800 (fragment) [WOF96292.1]
GT5
  RJT12_15190 (fragment) [WOF96756.1]
GT8
  RJT12_01620 [WOF97490.1]
GT10
  RJT12_12860 [WOF96304.1]
GT11
  RJT12_12090 [WOF96166.1]
GT23
  RJT12_15885 [WOF96889.1]
GT26
  RJT12_15610 [WOF96836.1]
  RJT12_12050 [WOF96160.1]
GT28
  RJT12_03290 (MurG) [WOF97794.1]
GT30
  RJT12_04260 [WOF98861.1]
GT32
  RJT12_15575 [WOF96829.1]
GT35
  RJT12_08185 (GlgP) [WOF98701.1]
GT51
  RJT12_14935 [WOF96706.1]
  RJT12_10195 [WOF95819.1]
  RJT12_15170 (MtgA) [WOF96752.1]
GT119
  RJT12_05790 (RodA) [WOF98256.1]
  RJT12_03295 [WOF97795.1]
GT122
  RJT12_12865 [WOF96305.1]
GTnc
  RJT12_12845 (fragment) [WOF96301.1]
  RJT12_16700 [WOF97036.1]
  RJT12_01640 [WOF97494.1]
  RJT12_12115 [WOF96171.1]
PL1
  RJT12_03775 [WOF97886.1]
  RJT12_07300 [WOF98540.1]
PL11
  RJT12_11705 [WOF96095.1]
PL33
  RJT12_00495 [WOF97283.1]
PL38+GH88
  RJT12_13645 [WOF96457.1]
PL40
  RJT12_02760 [WOF97697.1]
CE4
  RJT12_06720 [WOF98432.1]
CE6+CBM48+CEnc
  RJT12_04775 [WOF98068.1]
CE7
  RJT12_02380 [WOF98848.1]
CE8
  RJT12_10970 [WOF95956.1]
  RJT12_07285 [WOF98537.1]
CE11
  RJT12_10420 [WOF98902.1]
CE12
  RJT12_08695 [WOF98791.1]
  RJT12_11690 [WOF96093.1]
CE12+CE12
  RJT12_11700 [WOF98915.1]
CE20
  RJT12_02880 [WOF97719.1]
CEnc
  RJT12_05030 [WOF98116.1]
CBM20+GH77
  RJT12_13950 [WOF96515.1]
CBM48+GH13
  RJT12_16470 [WOF96990.1]
CBM50
  RJT12_00150 [WOF97216.1]
  RJT12_14200 [WOF96563.1]
CBMnc+CBMnc
  RJT12_04870 [WOF98087.1]